CCZ1: predicted functional interactions
Reactome functional interaction network. Organism: Homo sapiens.

- CCZ1 has a predicted functional interaction (classifier score) with CCZ1B (0.89), MON1B (0.97).